# CDH9
Organism: Macaca mulatta

Receptors in cell-cell communication lists:
- CDH6: listed by ConnectomeDB2025; inferred from the human pair; PMID 29742438